One subsystem of EMBL GEMs Acinetobacter parvus DSM 16617 CIP 108168, a genome-scale metabolic model of Acinetobacter parvus DSM 16617 CIP 108168: 138 reactions and 45 genes.
The model file names no subsystems; reactions are grouped by the subsystem or pathway that their identifiers have in BiGG, VMH, KEGG or MetaCyc, so a group may be only a fragment of its pathway.

reaction | equation | compartment | EC | gene rule | PMID
2-Acyl-sn-glycero-3-phosphoethanolamine (n-C12:0) transporter via facilitated diffusion (periplasm) | 2-Acyl-sn-glycero-3-phosphoethanolamine (n-C12:0) [periplasm] -> 2-Acyl-sn-glycero-3-phosphoethanolamine (n-C12:0) [cytosol] | several | - | - | -
2-Acyl-sn-glycero-3-phosphoethanolamine (n-C14:0) transporter via facilitated diffusion (periplasm) | 2-Acyl-sn-glycero-3-phosphoethanolamine (n-C14:0) [periplasm] -> 2-Acyl-sn-glycero-3-phosphoethanolamine (n-C14:0) [cytosol] | several | - | - | -
2-Acyl-sn-glycero-3-phosphoethanolamine (n-C14:1) transporter via facilitated diffusion (periplasm) | 2-Acyl-sn-glycero-3-phosphoethanolamine (n-C14:1) [periplasm] -> 2-Acyl-sn-glycero-3-phosphoethanolamine (n-C14:1) [cytosol] | several | - | - | -
2-Acyl-sn-glycero-3-phosphoethanolamine (n-C16:0) transporter via facilitated diffusion (periplasm) | 2-Acyl-sn-glycero-3-phosphoethanolamine (n-C16:0) [periplasm] -> 2-Acyl-sn-glycero-3-phosphoethanolamine (n-C16:0) [cytosol] | several | - | - | -
2-Acyl-sn-glycero-3-phosphoethanolamine (n-C16:1) transporter via facilitated diffusion (periplasm) | 2-Acyl-sn-glycero-3-phosphoethanolamine (n-C16:1) [periplasm] -> 2-Acyl-sn-glycero-3-phosphoethanolamine (n-C16:1) [cytosol] | several | - | - | -
2-Acyl-sn-glycero-3-phosphoethanolamine (n-C18:0) transporter via facilitated diffusion (periplasm) | 2-Acyl-sn-glycero-3-phosphoethanolamine (n-C18:0) [periplasm] -> 2-Acyl-sn-glycero-3-phosphoethanolamine (n-C18:0) [cytosol] | several | - | - | -
2-Acyl-sn-glycero-3-phosphoethanolamine (n-C18:1) transporter via facilitated diffusion (periplasm) | 2-Acyl-sn-glycero-3-phosphoethanolamine (n-C18:1) [periplasm] -> 2-Acyl-sn-glycero-3-phosphoethanolamine (n-C18:1) [cytosol] | several | - | - | -
2-Acyl-sn-glycero-3-phosphoglycerol (n-C12:0) transporter via facilitated diffusion (periplasm) | 2-Acyl-sn-glycero-3-phosphoglycerol (n-C12:0) [periplasm] -> 2-Acyl-sn-glycero-3-phosphoglycerol (n-C12:0) [cytosol] | several | - | - | -
2-Acyl-sn-glycero-3-phosphoglycerol (n-C14:0) transporter via facilitated diffusion (periplasm) | 2-Acyl-sn-glycero-3-phosphoglycerol (n-C14:0) [periplasm] -> 2-Acyl-sn-glycero-3-phosphoglycerol (n-C14:0) [cytosol] | several | - | - | -
2-Acyl-sn-glycero-3-phosphoglycerol (n-C14:1) transporter via facilitated diffusion (periplasm) | 2-Acyl-sn-glycero-3-phosphoglycerol (n-C14:1) [periplasm] -> 2-Acyl-sn-glycero-3-phosphoglycerol (n-C14:1) [cytosol] | several | - | - | -
2-Acyl-sn-glycero-3-phosphoglycerol (n-C16:0) transporter via facilitated diffusion (periplasm) | 2-Acyl-sn-glycero-3-phosphoglycerol (n-C16:0) [periplasm] -> 2-Acyl-sn-glycero-3-phosphoglycerol (n-C16:0) [cytosol] | several | - | - | -
2-Acyl-sn-glycero-3-phosphoglycerol (n-C16:1) transporter via facilitated diffusion (periplasm) | 2-Acyl-sn-glycero-3-phosphoglycerol (n-C16:1) [periplasm] -> 2-Acyl-sn-glycero-3-phosphoglycerol (n-C16:1) [cytosol] | several | - | - | -
2-Acyl-sn-glycero-3-phosphoglycerol (n-C18:0) transporter via facilitated diffusion (periplasm) | 2-Acyl-sn-glycero-3-phosphoglycerol (n-C18:0) [periplasm] -> 2-Acyl-sn-glycero-3-phosphoglycerol (n-C18:0) [cytosol] | several | - | - | -
2-Acyl-sn-glycero-3-phosphoglycerol (n-C18:1) transporter via facilitated diffusion (periplasm) | 2-Acyl-sn-glycero-3-phosphoglycerol (n-C18:1) [periplasm] -> 2-Acyl-sn-glycero-3-phosphoglycerol (n-C18:1) [cytosol] | several | - | - | -
2DHGLCNkt tpp | H+ [periplasm] + 2-Dehydro-D-gluconate [periplasm] -> H+ [cytosol] + 2-Dehydro-D-gluconate [cytosol] | several | - | - | -
4 hydroxyphenylacetate transport in via proton symport periplasm | H+ [periplasm] + 4-Hydroxyphenylacetate [periplasm] -> H+ [cytosol] + 4-Hydroxyphenylacetate [cytosol] | several | - | - | -
4-hydroxy-L-threonine transport | H+ [periplasm] + 4-Hydroxy-L-threonine [periplasm] <-> 4-Hydroxy-L-threonine [cytosol] + H+ [cytosol] | several | - | - | -
5-Dehydro-D-gluconate transport via proton symport, reversible (periplasm) | 5-Dehydro-D-gluconate [periplasm] + H+ [periplasm] <-> 5-Dehydro-D-gluconate [cytosol] + H+ [cytosol] | several | - | - | -
Acetaldehyde reversible transport (periplasm) | Acetaldehyde [periplasm] <-> Acetaldehyde [cytosol] | several | - | none (spontaneous) | -
O-Acetyl-L-serine export via facilitated transport | O-Acetyl-L-serine [cytosol] -> O-Acetyl-L-serine [periplasm] | several | - | leuE or ACFPRF_RS02545 | -
Na+/Acetate symport (periplasm) | Acetate [periplasm] + Sodium [periplasm] <-> Acetate [cytosol] + Sodium [cytosol] | several | - | WP_035329786.1 | -
Adenine transport via proton symport (reversible) (periplasm) | Adenine [periplasm] + H+ [periplasm] <-> Adenine [cytosol] + H+ [cytosol] | several | - | ACFPRF_RS10010 or ACFPRF_RS02010 | -
L-alanine transport in via proton symport (periplasm) | L-Alanine [periplasm] + H+ [periplasm] -> L-Alanine [cytosol] + H+ [cytosol] | several | - | ACFPRF_RS02630 | -
L-asparagine reversible transport via proton symport (periplasm) | L-Asparagine [periplasm] + H+ [periplasm] <-> L-Asparagine [cytosol] + H+ [cytosol] | several | - | - | -
Arsenite transporter via sodium antiport (periplasm) | Arsenite [cytosol] + Sodium [periplasm] -> Sodium [cytosol] + Arsenite [periplasm] | several | - | arsB | -
Beta-alanine transport in via proton symport (periplasm) | Beta-Alanine [periplasm] + H+ [periplasm] -> Beta-Alanine [cytosol] + H+ [cytosol] | several | - | ACFPRF_RS02630 | -
Butanol transport via proton symport (periplasm) | H+ [periplasm] + Butanol [periplasm] <-> H+ [cytosol] + Butanol [cytosol] | several | - | - | -
Butanesulfonate transport via ABC system (periplasm) | ATP [cytosol] + H2O [cytosol] + Butanesulfonate [periplasm] -> ADP [cytosol] + Butanesulfonate [cytosol] + H+ [cytosol] + Phosphate [cytosol] | several | - | - | -
Benzoate transport in via proton symport (periplasm) | H+ [periplasm] + Benzoate [periplasm] -> H+ [cytosol] + Benzoate [cytosol] | several | - | WP_010589303.1 | -
Chitobiose transport via PEP:Pyr PTS (periplasm) | Phosphoenolpyruvate [cytosol] + N,N'-diacetylchitobiose [periplasm] -> Diacetylchitobiose-6-phosphate [cytosol] + Pyruvate [cytosol] | several | - | ptsP | -
CO2 transporter via diffusion (periplasm) | CO2 [periplasm] <-> CO2 [cytosol] | several | - | none (spontaneous) | -
Cytosine transport in via proton symport (periplasm) | Cytosine [periplasm] + H+ [periplasm] -> Cytosine [cytosol] + H+ [cytosol] | several | - | - | -
L-cysteine export via facilitated transport | L-Cysteine [cytosol] -> L-Cysteine [periplasm] | several | - | leuE or ACFPRF_RS02545 | -
Cytidine transport in via proton symport (periplasm) | Cytidine [periplasm] + H+ [periplasm] <-> Cytidine [cytosol] + H+ [cytosol] | several | - | - | -
D-alanine transport in via proton symport (periplasm) | D-Alanine [periplasm] + H+ [periplasm] -> D-Alanine [cytosol] + H+ [cytosol] | several | - | ACFPRF_RS02630 | -
D-serine transport in via proton symport (periplasm) | H+ [periplasm] + D-Serine [periplasm] -> H+ [cytosol] + D-Serine [cytosol] | several | - | ACFPRF_RS02630 | -
Ethanesulfonate transport via ABC system (periplasm) | ATP [cytosol] + H2O [cytosol] + Ethanesulfonate [periplasm] -> ADP [cytosol] + Ethanesulfonate [cytosol] + H+ [cytosol] + Phosphate [cytosol] | several | - | ACFPRF_RS07310 and ssuC and ACFPRF_RS07295 | -
Ethanol reversible transport via diffusion (periplasm) | Ethanol [periplasm] <-> Ethanol [cytosol] | several | - | none (spontaneous) | -
Fatty-acid--CoA ligase (isobutanoate transport via vectoral Co-A coupling) | ATP [cytosol] + Coenzyme A [cytosol] + H+ [periplasm] + Isobutyrate [periplasm] -> AMP [cytosol] + H+ [cytosol] + Diphosphate [cytosol] + Isobutyryl-CoA [cytosol] | several | - | - | -
Formaldehyde transport via diffusion (periplasm) | Formaldehyde [periplasm] <-> Formaldehyde [cytosol] | several | - | none (spontaneous) | -
Iron (III) transport via ABC system (GTP) (periplasm) | GTP [cytosol] + H2O [cytosol] + Fe3+ [periplasm] -> Fe3+ [cytosol] + GDP [cytosol] + H+ [cytosol] + Phosphate [cytosol] | several | - | era | -
Enterochelin transport (secretion) | Enterochelin [cytosol] + H+ [periplasm] -> H+ [cytosol] + Enterochelin [periplasm] | several | - | ACFPRF_RS04240 | -
Sn-glycerol-3-phosphoethanolamine transport via ABC system (periplasm) | ATP [cytosol] + H2O [cytosol] + Sn-Glycero-3-phosphoethanolamine [periplasm] -> ADP [cytosol] + Sn-Glycero-3-phosphoethanolamine [cytosol] + H+ [cytosol] + Phosphate [cytosol] | several | - | - | -
Sn-glycerol-3-phosphoglycerol transport via ABC system (periplasm) | ATP [cytosol] + H2O [cytosol] + Glycerophosphoglycerol [periplasm] -> ADP [cytosol] + Glycerophosphoglycerol [cytosol] + H+ [cytosol] + Phosphate [cytosol] | several | - | - | -
Sn-glycerol-3-phosphoserine transport via ABC system (periplasm) | ATP [cytosol] + H2O [cytosol] + Glycerophosphoserine [periplasm] -> ADP [cytosol] + Glycerophosphoserine [cytosol] + H+ [cytosol] + Phosphate [cytosol] | several | - | - | -
Na+/glutamate symport (periplasm) | L-Glutamate [periplasm] + Sodium [periplasm] -> L-Glutamate [cytosol] + Sodium [cytosol] | several | - | gltS | -
Sn-Glycerol 2-phosphate transport via ABC system (periplasm) | ATP [cytosol] + H2O [cytosol] + Glycerol 2-phosphate [periplasm] -> ADP [cytosol] + Glycerol 2-phosphate [cytosol] + H+ [cytosol] + Phosphate [cytosol] | several | - | - | -
D-glycerate transport via proton symport, reversible (periplasm) | (R)-Glycerate [periplasm] + H+ [periplasm] <-> (R)-Glycerate [cytosol] + H+ [cytosol] | several | - | - | -
Glycolate transport via sodium symport (periplasm) | Glycolate [periplasm] + Sodium [periplasm] -> Glycolate [cytosol] + Sodium [cytosol] | several | - | WP_035329786.1 | -
Glycerol transport via channel (periplasm) | Glycerol [cytosol] <-> Glycerol [periplasm] | several | - | none (spontaneous) | -
Glycine transport in via proton symport (periplasm) | Glycine [periplasm] + H+ [periplasm] -> Glycine [cytosol] + H+ [cytosol] | several | - | ACFPRF_RS02630 | -
Guanine transport in via proton symport (periplasm) | Guanine [periplasm] + H+ [periplasm] -> Guanine [cytosol] + H+ [cytosol] | several | - | ACFPRF_RS10010 | -
H2O transport via diffusion (periplasm) | H2O [periplasm] <-> H2O [cytosol] | several | - | aqpZ (can also be spontaneous) | -
H2s transport (periplasm) | Hydrogen sulfide [cytosol] -> Hydrogen sulfide [periplasm] | several | - | none (spontaneous) | -
Hexanoate transport via proton symport, reversible (periplasm) | H+ [periplasm] + Hexanoate (n-C6:0) [periplasm] <-> H+ [cytosol] + Hexanoate (n-C6:0) [cytosol] | several | - | - | -
L-histidine reversible transport via proton symport (periplasm) | H+ [periplasm] + L-Histidine [periplasm] <-> H+ [cytosol] + L-Histidine [cytosol] | several | - | ACFPRF_RS10440 | -
L-homoserineserine efflux via proton symport | L-Homoserine [cytosol] + H+ [periplasm] -> H+ [cytosol] + L-Homoserine [periplasm] | several | - | WP_004683365.1 | -
L-isoleucine reversible transport via proton symport (periplasm) | H+ [periplasm] + L-Isoleucine [periplasm] <-> H+ [cytosol] + L-Isoleucine [cytosol] | several | - | brnQ | -
Indole transport via proton symport, irreversible (periplasm) | H+ [cytosol] + Indole [cytosol] -> H+ [periplasm] + Indole [periplasm] | several | - | ACFPRF_RS10575 or (ACFPRF_RS10575 and adeJ) | -
Isethionate transport via ABC system (periplasm) | ATP [cytosol] + H2O [cytosol] + Isethionic acid [periplasm] -> ADP [cytosol] + H+ [cytosol] + Isethionic acid [cytosol] + Phosphate [cytosol] | several | - | ACFPRF_RS07310 and ssuC and ACFPRF_RS07295 | -
KDO(2)-lipid IV A transport via ABC system (periplasm) | ATP [cytosol] + H2O [cytosol] + KDO(2)-lipid IV(A) [cytosol] -> ADP [cytosol] + H+ [cytosol] + Phosphate [cytosol] + KDO(2)-lipid IV(A) [periplasm] | several | - | ACFPRF_RS12885 | -
L-leucine reversible transport via proton symport (periplasm) | H+ [periplasm] + L-Leucine [periplasm] <-> H+ [cytosol] + L-Leucine [cytosol] | several | - | brnQ | -
L-lactate reversible transport via proton symport (periplasm) | H+ [periplasm] + L-Lactate [periplasm] <-> H+ [cytosol] + L-Lactate [cytosol] | several | - | - | -
L-lysine transport in via proton symport (periplasm) | H+ [periplasm] + L-Lysine [periplasm] -> H+ [cytosol] + L-Lysine [cytosol] | several | - | WP_004760840.1 | -
Mannose-6-phosphate transport via phosphate antiport (periplasm) | 2 Phosphate [cytosol] + D-Mannose 6-phosphate [periplasm] -> D-Mannose 6-phosphate [cytosol] + 2 Phosphate [periplasm] | several | - | - | -
Methanol reversible transport via diffusion (periplasm) | Methanol [periplasm] <-> Methanol [cytosol] | several | - | none (spontaneous) | -
L-methionine transport via ABC system (periplasm) | ATP [cytosol] + H2O [cytosol] + L-Methionine [periplasm] -> ADP [cytosol] + H+ [cytosol] + L-Methionine [cytosol] + Phosphate [cytosol] | several | - | (ACFPRF_RS02090 and ACFPRF_RS02095) or (ACFPRF_RS02085 and ACFPRF_RS02090 and ACFPRF_RS02095) | -
S-methylmethionine permease (periplasm) | H+ [periplasm] + S-Methyl-L-methionine [periplasm] -> H+ [cytosol] + S-Methyl-L-methionine [cytosol] | several | - | ACFPRF_RS05925 | -
Methanesulfonate transport via ABC system (periplasm) | ATP [cytosol] + H2O [cytosol] + Methanesulfonate [periplasm] -> ADP [cytosol] + H+ [cytosol] + Methanesulfonate [cytosol] + Phosphate [cytosol] | several | - | ACFPRF_RS07310 and ssuC and ACFPRF_RS07295 | -
Nicotinic acid uptake (periplasm) | Nicotinate [periplasm] -> Nicotinate [cytosol] | several | - | - | -
NMN transport via NMN glycohydrolase (periplasm) | H2O [cytosol] + NMN [periplasm] -> H+ [cytosol] + Nicotinamide [cytosol] + Alpha-D-Ribose 5-phosphate [cytosol] | several | 3.2.2.14 | - | -
Oxaloacetate transport via proton symport 2 H  periplasm | 2 H+ [periplasm] + Oxaloacetate [periplasm] -> 2 H+ [cytosol] + Oxaloacetate [cytosol] | several | - | WP_004683365.1 | -
Oxalate:Formate antiporter (periplasm) | Formate [cytosol] + Oxalate [periplasm] <-> Oxalate [cytosol] + Formate [periplasm] | several | - | - | -
Phosphatidate transport via ABC system (n-C12:0, periplasm) | ATP [cytosol] + H2O [cytosol] + 1,2-didodecanoyl-sn-glycerol 3-phosphate [cytosol] -> ADP [cytosol] + H+ [cytosol] + Phosphate [cytosol] + 1,2-didodecanoyl-sn-glycerol 3-phosphate [periplasm] | several | - | ACFPRF_RS12885 | -
Phosphatidate transport via ABC system (n-C14:0, periplasm) | ATP [cytosol] + H2O [cytosol] + 1,2-ditetradecanoyl-sn-glycerol 3-phosphate [cytosol] -> ADP [cytosol] + H+ [cytosol] + Phosphate [cytosol] + 1,2-ditetradecanoyl-sn-glycerol 3-phosphate [periplasm] | several | - | ACFPRF_RS12885 | -
Phosphatidate transport via ABC system (n-C14:1, periplasm) | ATP [cytosol] + H2O [cytosol] + 1,2-ditetradec-7-enoyl-sn-glycerol 3-phosphate [cytosol] -> ADP [cytosol] + H+ [cytosol] + Phosphate [cytosol] + 1,2-ditetradec-7-enoyl-sn-glycerol 3-phosphate [periplasm] | several | - | ACFPRF_RS12885 | -
Phosphatidate transport via ABC system (n-C16:0, periplasm) | ATP [cytosol] + H2O [cytosol] + 1,2-dihexadecanoyl-sn-glycerol 3-phosphate [cytosol] -> ADP [cytosol] + H+ [cytosol] + Phosphate [cytosol] + 1,2-dihexadecanoyl-sn-glycerol 3-phosphate [periplasm] | several | - | ACFPRF_RS12885 | -
Phosphatidate transport via ABC system (n-C16:1, periplasm) | ATP [cytosol] + H2O [cytosol] + 1,2-dihexadec-9-enoyl-sn-glycerol 3-phosphate [cytosol] -> ADP [cytosol] + H+ [cytosol] + Phosphate [cytosol] + 1,2-dihexadec-9-enoyl-sn-glycerol 3-phosphate [periplasm] | several | - | ACFPRF_RS12885 | -
Phosphatidate transport via ABC system (n-C18:0, periplasm) | ATP [cytosol] + H2O [cytosol] + 1,2-dioctadecanoyl-sn-glycerol 3-phosphate [cytosol] -> ADP [cytosol] + H+ [cytosol] + Phosphate [cytosol] + 1,2-dioctadecanoyl-sn-glycerol 3-phosphate [periplasm] | several | - | ACFPRF_RS12885 | -
Phosphatidate transport via ABC system (n-C18:1, periplasm) | ATP [cytosol] + H2O [cytosol] + 1,2-dioctadec-11-enoyl-sn-glycerol 3-phosphate [cytosol] -> ADP [cytosol] + H+ [cytosol] + Phosphate [cytosol] + 1,2-dioctadec-11-enoyl-sn-glycerol 3-phosphate [periplasm] | several | - | ACFPRF_RS12885 | -
Phenylacetic acid transport via sodium symport MSF | Sodium [periplasm] + Phenylacetic acid [periplasm] <-> Sodium [cytosol] + Phenylacetic acid [cytosol] | several | - | WP_035329786.1 | -
Phosphatidylethanolamine transport via ABC system (n-C12:0, periplasm) | ATP [cytosol] + H2O [cytosol] + Phosphatidylethanolamine (didodecanoyl, n-C12:0) [cytosol] -> ADP [cytosol] + H+ [cytosol] + Phosphate [cytosol] + Phosphatidylethanolamine (didodecanoyl, n-C12:0) [periplasm] | several | - | ACFPRF_RS12885 or msbA | -
Phosphatidylethanolamine transport via ABC system (n-C14:0, periplasm) | ATP [cytosol] + H2O [cytosol] + Phosphatidylethanolamine (ditetradecanoyl, n-C14:0) [cytosol] -> ADP [cytosol] + H+ [cytosol] + Phosphate [cytosol] + Phosphatidylethanolamine (ditetradecanoyl, n-C14:0) [periplasm] | several | - | ACFPRF_RS12885 | -
Phosphatidylethanolamine transport via ABC system (n-C14:1, periplasm) | ATP [cytosol] + H2O [cytosol] + Phosphatidylethanolamine (ditetradec-7-enoyl, n-C14:1) [cytosol] -> ADP [cytosol] + H+ [cytosol] + Phosphate [cytosol] + Phosphatidylethanolamine (ditetradec-7-enoyl, n-C14:1) [periplasm] | several | - | ACFPRF_RS12885 | -
Phosphatidylethanolamine transport via ABC system (n-C16:0, periplasm) | ATP [cytosol] + H2O [cytosol] + Phosphatidylethanolamine (dihexadecanoyl, n-C16:0) [cytosol] -> ADP [cytosol] + H+ [cytosol] + Phosphate [cytosol] + Phosphatidylethanolamine (dihexadecanoyl, n-C16:0) [periplasm] | several | - | ACFPRF_RS12885 or msbA | -
Phosphatidylethanolamine transport via ABC system (n-C16:1, periplasm) | ATP [cytosol] + H2O [cytosol] + Phosphatidylethanolamine (dihexadec-9enoyl, n-C16:1) [cytosol] -> ADP [cytosol] + H+ [cytosol] + Phosphate [cytosol] + Phosphatidylethanolamine (dihexadec-9enoyl, n-C16:1) [periplasm] | several | - | ACFPRF_RS12885 or msbA | -
Phosphatidylethanolamine transport via ABC system (n-C18:0, periplasm) | ATP [cytosol] + H2O [cytosol] + Phosphatidylethanolamine (dioctadecanoyl, n-C18:0) [cytosol] -> ADP [cytosol] + H+ [cytosol] + Phosphate [cytosol] + Phosphatidylethanolamine (dioctadecanoyl, n-C18:0) [periplasm] | several | - | ACFPRF_RS12885 or msbA | -
Phosphatidylethanolamine transport via ABC system (n-C18:1, periplasm) | ATP [cytosol] + H2O [cytosol] + Phosphatidylethanolamine (dioctadec-11-enoyl, n-C18:1) [cytosol] -> ADP [cytosol] + H+ [cytosol] + Phosphate [cytosol] + Phosphatidylethanolamine (dioctadec-11-enoyl, n-C18:1) [periplasm] | several | - | ACFPRF_RS12885 or msbA | -
Phosphatidylglycerol transport via ABC system (n-C12:0, periplasm) | ATP [cytosol] + H2O [cytosol] + Phosphatidylglycerol (didodecanoyl, n-C12:0) [cytosol] -> ADP [cytosol] + H+ [cytosol] + Phosphate [cytosol] + Phosphatidylglycerol (didodecanoyl, n-C12:0) [periplasm] | several | - | ACFPRF_RS12885 | -
Phosphatidylglycerol transport via ABC system (n-C14:0, periplasm) | ATP [cytosol] + H2O [cytosol] + Phosphatidylglycerol (ditetradecanoyl, n-C14:0) [cytosol] -> ADP [cytosol] + H+ [cytosol] + Phosphate [cytosol] + Phosphatidylglycerol (ditetradecanoyl, n-C14:0) [periplasm] | several | - | ACFPRF_RS12885 | -
Phosphatidylglycerol transport via ABC system (n-C14:1, periplasm) | ATP [cytosol] + H2O [cytosol] + Phosphatidylglycerol (ditetradec-7-enoyl, n-C14:1) [cytosol] -> ADP [cytosol] + H+ [cytosol] + Phosphate [cytosol] + Phosphatidylglycerol (ditetradec-7-enoyl, n-C14:1) [periplasm] | several | - | ACFPRF_RS12885 | -
Phosphatidylglycerol transport via ABC system (n-C16:0, periplasm) | ATP [cytosol] + H2O [cytosol] + Phosphatidylglycerol (dihexadecanoyl, n-C16:0) [cytosol] -> ADP [cytosol] + H+ [cytosol] + Phosphate [cytosol] + Phosphatidylglycerol (dihexadecanoyl, n-C16:0) [periplasm] | several | - | ACFPRF_RS12885 | -
Phosphatidylglycerol transport via ABC system (n-C16:1, periplasm) | ATP [cytosol] + H2O [cytosol] + Phosphatidylglycerol (dihexadec-9-enoyl, n-C16:1) [cytosol] -> ADP [cytosol] + H+ [cytosol] + Phosphate [cytosol] + Phosphatidylglycerol (dihexadec-9-enoyl, n-C16:1) [periplasm] | several | - | ACFPRF_RS12885 | -
Phosphatidylglycerol transport via ABC system (n-C18:0, periplasm) | ATP [cytosol] + H2O [cytosol] + Phosphatidylglycerol (dioctadecanoyl, n-C18:0) [cytosol] -> ADP [cytosol] + H+ [cytosol] + Phosphate [cytosol] + Phosphatidylglycerol (dioctadecanoyl, n-C18:0) [periplasm] | several | - | ACFPRF_RS12885 | -
Phosphatidylglycerol transport via ABC system (n-C18:1, periplasm) | ATP [cytosol] + H2O [cytosol] + Phosphatidylglycerol (dioctadec-11-enoyl, n-C18:1) [cytosol] -> ADP [cytosol] + H+ [cytosol] + Phosphate [cytosol] + Phosphatidylglycerol (dioctadec-11-enoyl, n-C18:1) [periplasm] | several | - | ACFPRF_RS12885 | -
Phosphatidylglycerophosphate transport via ABC system (n-C12:0, periplasm) | ATP [cytosol] + H2O [cytosol] + Phosphatidylglycerophosphate (didodecanoyl, n-C12:0) [cytosol] -> ADP [cytosol] + H+ [cytosol] + Phosphate [cytosol] + Phosphatidylglycerophosphate (didodecanoyl, n-C12:0) [periplasm] | several | - | ACFPRF_RS12885 or msbA | -
Phosphatidylglycerophosphate transport via ABC system (n-C14:0, periplasm) | ATP [cytosol] + H2O [cytosol] + Phosphatidylglycerophosphate (ditetradecanoyl, n-C14:0) [cytosol] -> ADP [cytosol] + H+ [cytosol] + Phosphate [cytosol] + Phosphatidylglycerophosphate (ditetradecanoyl, n-C14:0) [periplasm] | several | - | ACFPRF_RS12885 | -
Phosphatidylglycerophosphate transport via ABC system (n-C14:1, periplasm) | ATP [cytosol] + H2O [cytosol] + Phosphatidylglycerophosphate (ditetradec-7-enoyl, n-C14:1) [cytosol] -> ADP [cytosol] + H+ [cytosol] + Phosphate [cytosol] + Phosphatidylglycerophosphate (ditetradec-7-enoyl, n-C14:1) [periplasm] | several | - | ACFPRF_RS12885 | -
Phosphatidylglycerophosphate transport via ABC system (n-C16:0, periplasm) | ATP [cytosol] + H2O [cytosol] + Phosphatidylglycerophosphate (dihexadecanoyl, n-C16:0) [cytosol] -> ADP [cytosol] + H+ [cytosol] + Phosphate [cytosol] + Phosphatidylglycerophosphate (dihexadecanoyl, n-C16:0) [periplasm] | several | - | ACFPRF_RS12885 or msbA | -
Phosphatidylglycerophosphate transport via ABC system (n-C16:1, periplasm) | ATP [cytosol] + H2O [cytosol] + Phosphatidylglycerophosphate (dihexadec-9-enoyl, n-C16:1) [cytosol] -> ADP [cytosol] + H+ [cytosol] + Phosphate [cytosol] + Phosphatidylglycerophosphate (dihexadec-9-enoyl, n-C16:1) [periplasm] | several | - | ACFPRF_RS12885 or msbA | -
Phosphatidylglycerophosphate transport via ABC system (n-C18:0, periplasm) | ATP [cytosol] + H2O [cytosol] + Phosphatidylglycerophosphate (dioctadecanoyl, n-C18:0) [cytosol] -> ADP [cytosol] + H+ [cytosol] + Phosphate [cytosol] + Phosphatidylglycerophosphate (dioctadecanoyl, n-C18:0) [periplasm] | several | - | ACFPRF_RS12885 or msbA | -
Phosphatidylglycerophosphate transport via ABC system (n-C18:1, periplasm) | ATP [cytosol] + H2O [cytosol] + Phosphatidylglycerophosphate (dioctadec-11-enoyl, n-C18:1) [cytosol] -> ADP [cytosol] + H+ [cytosol] + Phosphate [cytosol] + Phosphatidylglycerophosphate (dioctadec-11-enoyl, n-C18:1) [periplasm] | several | - | ACFPRF_RS12885 or msbA | -
L-phenylalanine reversible transport via proton symport (periplasm) | H+ [periplasm] + L-Phenylalanine [periplasm] <-> H+ [cytosol] + L-Phenylalanine [cytosol] | several | - | ACFPRF_RS10440 | -
Na+/Propionate symporter (periplasm) | Sodium [periplasm] + Propionate (n-C3:0) [periplasm] -> Sodium [cytosol] + Propionate (n-C3:0) [cytosol] | several | - | - | -
Propanol transport in via proton symport (periplasm) | H+ [periplasm] + 1-Propanol [periplasm] -> H+ [cytosol] + 1-Propanol [cytosol] | several | - | - | -
3-phenylpropionate transport via proton symport, reversible (periplasm) | H+ [periplasm] + Phenylpropanoate [periplasm] <-> H+ [cytosol] + Phenylpropanoate [cytosol] | several | - | WP_081399057.1 | -
L-Prolinylglycine (Pro-Gly) transport via ABC system (periplasm) | ATP [cytosol] + H2O [cytosol] + L-Prolinylglycine [periplasm] -> ADP [cytosol] + H+ [cytosol] + Phosphate [cytosol] + L-Prolinylglycine [cytosol] | several | - | - | -
Putrescine transport in via proton symport | H+ [periplasm] + Putrescine [periplasm] -> H+ [cytosol] + Putrescine [cytosol] | several | - | WP_004681524.1 | -
Pyridoxamine import | Pyridoxamine [periplasm] -> Pyridoxamine [cytosol] | several | - | - | -
Pyridoxine import | Pyridoxine [periplasm] -> Pyridoxine [cytosol] | several | - | - | -
L-serine via sodium symport (periplasm) | Sodium [periplasm] + L-Serine [periplasm] -> Sodium [cytosol] + L-Serine [cytosol] | several | - | sstT | -
Shikimate transport in via proton symport (periplasm) | H+ [periplasm] + Shikimate [periplasm] -> H+ [cytosol] + Shikimate [cytosol] | several | - | ACFPRF_RS08790 | -
Sulfite transport via ABC system (periplasm) | ATP [cytosol] + H2O [cytosol] + Sulfite [periplasm] -> ADP [cytosol] + H+ [cytosol] + Phosphate [cytosol] + Sulfite [cytosol] | several | - | ACFPRF_RS02295 and cysT and cysW and ACFPRF_RS02315 | -
Sucrose transport via PEP:Pyr  (periplasm) | Phosphoenolpyruvate [cytosol] + Sucrose [periplasm] -> Pyruvate [cytosol] + Sucrose 6-phosphate [cytosol] | several | - | - | -
Sulfoacetate transport via ABC system (periplasm) | ATP [cytosol] + H2O [cytosol] + Sulfoacetate [periplasm] -> ADP [cytosol] + H+ [cytosol] + Phosphate [cytosol] + Sulfoacetate [cytosol] | several | - | - | -
Taurine transport via ABC system (periplasm) | ATP [cytosol] + H2O [cytosol] + Taurine [periplasm] -> ADP [cytosol] + H+ [cytosol] + Phosphate [cytosol] + Taurine [cytosol] | several | 3.6.3.36 | ACFPRF_RS07310 and ssuC and ACFPRF_RS07295 | -
Thiamine transport via ABC system (periplasm) | ATP [cytosol] + H2O [cytosol] + Thiamin [periplasm] -> ADP [cytosol] + H+ [cytosol] + Phosphate [cytosol] + Thiamin [cytosol] | several | - | - | -
Thymidine transport in via proton symport (periplasm) | H+ [periplasm] + Thymidine [periplasm] <-> H+ [cytosol] + Thymidine [cytosol] | several | - | - | -
L-tryptophan reversible transport via proton symport (periplasm) | H+ [periplasm] + L-Tryptophan [periplasm] <-> H+ [cytosol] + L-Tryptophan [cytosol] | several | - | ACFPRF_RS10440 | -
L-tyrosine reversible transport via proton symport (periplasm) | H+ [periplasm] + L-Tyrosine [periplasm] <-> H+ [cytosol] + L-Tyrosine [cytosol] | several | - | ACFPRF_RS10440 | -
UHBZ1t LPAREN pp RPAREN | H+ [periplasm] + 4-Hydroxybenzoate [periplasm] <-> 4-Hydroxybenzoate [cytosol] + H+ [cytosol] | several | - | ACFPRF_RS07930 | -
Uracil transport in via proton symport (periplasm) | H+ [periplasm] + Uracil [periplasm] -> H+ [cytosol] + Uracil [cytosol] | several | - | ACFPRF_RS06865 | -
Urea transport via facilitate diffusion (periplasm) | Urea [periplasm] <-> Urea [cytosol] | several | - | - | -
L-valine reversible transport via proton symport (periplasm) | H+ [periplasm] + L-Valine [periplasm] <-> H+ [cytosol] + L-Valine [cytosol] | several | - | brnQ | -
Xanthine transport in via proton symport (periplasm) | H+ [periplasm] + Xanthine [periplasm] -> H+ [cytosol] + Xanthine [cytosol] | several | - | ACFPRF_RS10010 | -
Arsenate reversible transport via symport (periplasm) | H+ [periplasm] + Arsenate [periplasm] <-> Arsenate [cytosol] + H+ [cytosol] | several | - | - | -
Arsenate transporter via sodium antiport (periplasm) | Arsenate [cytosol] + Sodium [periplasm] -> Sodium [cytosol] + Arsenate [periplasm] | several | - | arsB | -
Cadmium (Cd+2) transport out via proton antiport (periplasm) | Cadmium [cytosol] + H+ [periplasm] + Potassium [periplasm] -> H+ [cytosol] + Potassium [cytosol] + Cadmium [periplasm] | several | - | ACFPRF_RS09680 and ACFPRF_RS09670 and ACFPRF_RS05965 and ACFPRF_RS05975 | -
Ammonium transport out via K+ antiport (periplasm) | Potassium [cytosol] + Ammonium [periplasm] -> Ammonium [cytosol] + Potassium [periplasm] | several | - | ACFPRF_RS10515 | -
Cobalt transport out via proton antiporter (periplasm) | Co2+ [cytosol] + H+ [periplasm] + Potassium [periplasm] -> H+ [cytosol] + Potassium [cytosol] + Co2+ [periplasm] | several | - | ACFPRF_RS09680 and ACFPRF_RS09670 and ACFPRF_RS05965 and ACFPRF_RS05975 | -
Iron(II) transport out via antiport (periplasm) | Fe2+ [cytosol] + H+ [periplasm] + Potassium [periplasm] -> H+ [cytosol] + Potassium [cytosol] + Fe2+ [periplasm] | several | - | ACFPRF_RS09680 and ACFPRF_RS09670 and ACFPRF_RS05965 and ACFPRF_RS05975 | -
Iron (II) transport via ABC system (GTP) (periplasm) | GTP [cytosol] + H2O [cytosol] + Fe2+ [periplasm] -> Fe2+ [cytosol] + GDP [cytosol] + H+ [cytosol] + Phosphate [cytosol] | several | - | era | -
Nickel transport out via antiport (periplasm) | Nickel [cytosol] + H+ [periplasm] + Potassium [periplasm] -> H+ [cytosol] + Potassium [cytosol] + Nickel [periplasm] | several | - | ACFPRF_RS09680 and ACFPRF_RS09670 and ACFPRF_RS05965 and ACFPRF_RS05975 | -
Zinc transport out via antiport (periplasm) | Zinc [cytosol] + H+ [periplasm] + Potassium [periplasm] -> H+ [cytosol] + Potassium [cytosol] + Zinc [periplasm] | several | - | ACFPRF_RS09680 and ACFPRF_RS09670 and ACFPRF_RS05965 and ACFPRF_RS05975 | -
Chromate transport via ABC system (periplasm) | ATP [cytosol] + H2O [cytosol] + Chromate [periplasm] -> ADP [cytosol] + H+ [cytosol] + Phosphate [cytosol] + Chromate [cytosol] | several | - | ACFPRF_RS02295 and cysT and cysW and ACFPRF_RS02315 | -
Chromate transport out via proton antiport (cytoplasm to periplasm) | H+ [periplasm] + Chromate [cytosol] -> H+ [cytosol] + Chromate [periplasm] | several | - | chrA and chrA | -
L-threonine efflux transport via proton antiport (periplasm) | L-Threonine [cytosol] + H+ [periplasm] -> H+ [cytosol] + L-Threonine [periplasm] | several | - | rhtC or WP_004683365.1 | -
L-threonine  via sodium symport (periplasm) | Sodium [periplasm] + L-Threonine [periplasm] -> Sodium [cytosol] + L-Threonine [cytosol] | several | - | sstT | -

Subsystem: Transport, Inner Membrane